Organism: Dioscorea dumetorum
Source: MapMan bin assignment (PLAZA 5.0)

Genes assigned to this bin (4):
DDU257G0002, DDU889G0007, DDU879G0456, DDU445G0061

MapMan bin: Vesicle trafficking > exocytic trafficking > secretory vesicle trafficking > ECHIDNA-YIP trafficking complex > component YIP4
Identifier: 22.5.3.2.2
Parent bin: Vesicle trafficking > exocytic trafficking > secretory vesicle trafficking > ECHIDNA-YIP trafficking complex
